Organism: Homo sapiens

Components:
1. EGR1 (Early growth response protein 1, UniProt P18146)
2. NAB1 (NGFI-A-binding protein 1, UniProt Q13506)

hu.MAP: huMAP3_04646.1
Evidence: machine learning method evidence used in automatic assertion (ECO:0008004)

Complex: Predicted complex EGR1-NAB1
Complex Portal accession: CPX-15738